Pentose phosphate pathway in Natronosporangium hydrolyticum

Class: Carbohydrate degradation. Proteins placed by automatic annotation (unreviewed entries).

Sub-pathway: D-glyceraldehyde 3-phosphate and beta-D-fructose 6-phosphate from D-ribose 5-phosphate and D-xylulose 5-phosphate (non-oxidative stage)
Step 2 of 3: transaldolase (EC 2.2.1.2). Genes: tal (JQS43_14725, A0A895Y9D6)
  D-sedoheptulose 7-phosphate + D-glyceraldehyde 3-phosphate = D-erythrose 4-phosphate + beta-D-fructose 6-phosphate [RHEA:17053]

Sub-pathway: D-ribulose 5-phosphate from D-glucose 6-phosphate (oxidative stage)
Step 1 of 3: glucose-6-phosphate dehydrogenase (NADP(+)) (EC 1.1.1.49); glucose-6-phosphate dehydrogenase [NAD(P)(+)] (EC 1.1.1.363). Genes: zwf (JQS43_14735, A0A895Y5F8), zwf (JQS43_13135, A0A895YT66)
  D-glucose 6-phosphate + NADP(+) = 6-phospho-D-glucono-1,5-lactone + NADPH + H(+) [RHEA:15841]
Step 2 of 3: 6-phosphogluconolactonase (EC 3.1.1.31). Genes: pgl (JQS43_14745, A0A895YC86)
  6-phospho-D-glucono-1,5-lactone + H2O = 6-phospho-D-gluconate + H(+) [RHEA:12556]
Step 3 of 3: phosphogluconate dehydrogenase (NADP(+)-dependent, decarboxylating) (EC 1.1.1.44). Genes: gndA (JQS43_12610, A0A895Y4E6)
  6-phospho-D-gluconate + NADP(+) = D-ribulose 5-phosphate + CO2 + NADPH [RHEA:10116]
